EMBL GEMs Lactobacillus kullabergensis Biut2: Oxidative Phosphorylation
Organism: Lactobacillus kullabergensis Biut2
12 reactions and 5 genes.
The model file names no subsystems; reactions are grouped by the subsystem or pathway that their identifiers have in BiGG, VMH, KEGG or MetaCyc, so a group may be only a fragment of its pathway.

- ATP [cytosol] + H2O [cytosol] + Calcium [extracellular space] => ADP [cytosol] + Calcium [cytosol] + H+ [cytosol] + Phosphate [cytosol]. Calcium transport via ABC system (EC 3.6.3.8), encoded by WP_045927700.1.
- 2 H+ [cytosol] + 0.5 O2 [cytosol] + Ubiquinol-8 [cytosol] => H2O [cytosol] + Ubiquinone-8 [cytosol] + 2 H+ [periplasm]. Cytochrome oxidase bd (ubiquinol-8: 2 protons) (periplasm), no gene assigned.
- Glycerol 3-phosphate + Ubiquinone-8 => Dihydroxyacetone phosphate + Ubiquinol-8 in the cytosol. Glycerol-3-phosphate dehydrogenase (ubiquinone-8), encoded by WP_045927921.1.
- H2O + Pyruvate + Ubiquinone-8 => Acetate + CO2 + Ubiquinol-8 in the cytosol. Pyruvate oxidase, encoded by WP_045928864.1.
- H+ + NADPH + Oxidized thioredoxin => NADP+ + Reduced thioredoxin in the cytosol. Thioredoxin reductase (NADPH) (EC 1.8.1.9), encoded by WP_045927798.1 or WP_045928792.1.
- 2 H+ [cytosol] + Plastoquinol [periplasm] + 2 Ferricytochrome c6 [periplasm] => 4 H+ [periplasm] + Plastoquinone [periplasm] + 2 Ferrocytochrome c6 [periplasm]. Cytochrome b6/f complex periplasm, no gene assigned.
- 4 H+ [cytosol] + 0.5 O2 [periplasm] + 2 Ferrocytochrome c6 [periplasm] => 2 H+ [periplasm] + H2O [periplasm] + 2 Ferricytochrome c6 [periplasm]. Cytochrome c oxidase, synechocystis (2 protons), no gene assigned.
- 4 H+ [cytosol] + NADH [cytosol] + Plastoquinone [periplasm] => NAD+ [cytosol] + 3 H+ [periplasm] + Plastoquinol [periplasm]. NAD(P)H dehydrogenase (plastoquinone-8 & 3 protons) (periplasm), no gene assigned.
- 2-Demethylmenaquinol 8 [cytosol] + Dimethyl sulfoxide [extracellular space] => 2-Demethylmenaquinone 8 [cytosol] + Dimethyl sulfide [extracellular space] + H2O [extracellular space]. Dimethyl sulfoxide reductase (Demethylmenaquinol 8), no gene assigned.
- 2-Demethylmenaquinone 8 + Glycerol 3-phosphate => 2-Demethylmenaquinol 8 + Dihydroxyacetone phosphate in the cytosol. Glycerol-3-phosphate dehydrogenase (demethylmenaquinone-8) (EC 1.1.99.5), encoded by WP_045927921.1.
- Glycerol 3-phosphate + Menaquinone 8 => Dihydroxyacetone phosphate + Menaquinol 8 in the cytosol. Glycerol-3-phosphate dehydrogenase (menaquinone-8), encoded by WP_045927921.1.
- 2 H+ [cytosol] + Menaquinol 8 [cytosol] + Nitrate [cytosol] => H2O [cytosol] + Menaquinone 8 [cytosol] + Nitrite [cytosol] + 2 H+ [periplasm]. Nitrate reductase (Menaquinol-8) (periplasm), no gene assigned.